One subsystem of EMBL GEMs Puniceibacterium sediminis DSM 29052, a genome-scale metabolic model of Puniceibacterium sediminis DSM 29052: 15 reactions and 17 genes.
The model file names no subsystems; reactions are grouped by the subsystem or pathway that their identifiers have in BiGG, VMH, KEGG or MetaCyc, so a group may be only a fragment of its pathway.

- 2-Amino-4-hydroxy-6-(erythro-1,2,3-trihydroxypropyl)dihydropteridine triphosphate + 3 H2O => Dihydroneopterin + 2 H+ + 3 Phosphate in the cytosol. Alkaline phosphatase  Dihydroneopterin (EC 3.1.3.1), encoded by WP_089273077.1.
- Glycolaldehyde + H2O + NAD+ => Glycolate + 2 H+ + NADH in the cytosol. Glycolaldehyde dehydrogenase (EC 1.2.1.21), encoded by WP_089271497.1 or WP_089272220.1.
- ATP + 2 Amino 4 hydroxy 6 hydroxymethyl 7 8 dihydropteridine => AMP + H+ + 2 Amino 4 hydroxy 6 hydroxymethyl 7 8 dihydropteridine diphosphate in the cytosol. 2-amino-4-hydroxy-6-hydroxymethyldihydropteridine diphosphokinase, encoded by WP_089269189.1.
- 4-Aminobenzoate + 2 Amino 4 hydroxy 6 hydroxymethyl 7 8 dihydropteridine diphosphate => Dihydropteroate + Diphosphate in the cytosol. Dihydropteroate synthase (EC 2.5.1.15), encoded by WP_089269189.1 or WP_089270751.1.
- 5-Formyltetrahydrofolate + H+ => H2O + 5,10-Methenyltetrahydrofolate in the cytosol. Aminomethyltransferase (EC 2.1.2.10), encoded by WP_089270233.1 or WP_089270802.1 or WP_089271892.1.
- H2O + 5,10-Methenyltetrahydrofolate <=> 10-Formyltetrahydrofolate + H+ in the cytosol. Methenyltetrahydrofolate cyclohydrolase (EC 3.5.4.9), encoded by WP_089272167.1 or WP_089272169.1.
- 10-Formyltetrahydrofolate + H2O => Formate + H+ + 5,6,7,8-Tetrahydrofolate in the cytosol. Formyltetrahydrofolate deformylase (EC 3.5.1.10), encoded by WP_089272800.1.
- ATP + Formate + 5,6,7,8-Tetrahydrofolate => 10-Formyltetrahydrofolate + ADP + Phosphate in the cytosol. Formate-tetrahydrofolate ligase (EC 6.3.4.3), encoded by WP_089272167.1.
- Glycine + NAD+ + 5,6,7,8-Tetrahydrofolate => CO2 + 5,10-Methylenetetrahydrofolate + NADH + Ammonium in the cytosol. Glycine Cleavage System (EC 2.1.2.10), encoded by WP_089270260.1 and WP_089271892.1 and WP_089273486.1 and WP_089273488.1.
- 5,10-Methylenetetrahydrofolate + NADP+ <=> 5,10-Methenyltetrahydrofolate + NADPH in the cytosol. Methylenetetrahydrofolate dehydrogenase (NADP) (EC 1.5.1.5), encoded by WP_089272169.1.
- H2O + 5,10-Methenyltetrahydrofolate => 5-Formyltetrahydrofolate + H+ in the cytosol. Tetrahydrofolate aminomethyltransferase (EC 2.1.2.10), encoded by WP_089271767.1.
- 5-Formyltetrahydrofolate + ATP => ADP + 5,10-Methenyltetrahydrofolate + Phosphate in the cytosol. 5 formethyltetrahydrofolate cyclo ligase (EC 6.3.3.2), encoded by WP_089270802.1.
- 5,10-Methylenetetrahydrofolate + NAD+ => 5,10-Methenyltetrahydrofolate + NADH in the cytosol. Methylenetetrahydrofolate dehydrogenase  NAD (EC 1.5.1.15), encoded by WP_089269244.1.
- 2 H+ + 5,10-Methylenetetrahydrofolate + NADH => 5-Methyltetrahydrofolate + NAD+ in the cytosol. 5,10-methylenetetrahydrofolate reductase (NADH) (EC 1.5.1.20), encoded by WP_089270847.1.
- H+ + 5,10-Methylenetetrahydrofolate + NADH => 5-Methyltetrahydrofolate + NAD+ in the cytosol. 5,10-methylenetetrahydrofolate reductase (NADH) (EC 1.5.1.20), encoded by WP_089270847.1.

Genes: WP_089273077.1, WP_089269189.1, WP_089270751.1, WP_089270233.1, WP_089270802.1, WP_089271892.1, WP_089272800.1, WP_089272167.1, WP_089271497.1, WP_089272220.1, WP_089270260.1, WP_089273486.1, WP_089273488.1, WP_089272169.1, WP_089269244.1, WP_089270847.1, WP_089271767.1

Subsystem: Folate Metabolism